Organism: Fragaria vesca. PlantSEED functional roles with their genes and reactions; genes were assigned by protein similarity to curated Arabidopsis enzymes.

Sinapoylglucose--choline O-sinapoyltransferase (EC 2.3.1.91)
  genes: mrna02600.1-v1.0-hybrid
  beta-D-Glucose + Sinapine <=> Choline + 1-O-Sinapoyl-beta-D-glucose

PlantSEED subsystem: Sinapate ester biosynthesis.
Class: Specialized metabolism
MetaCyc pathways covered: sinapate ester biosynthesis